Fatty acid biosynthesis in Digitaria exilis

Class: Lipid metabolism. Proteins placed by automatic annotation (unreviewed entries).

Member: 3-oxoacyl-[acyl-carrier-protein] reductase (EC 1.1.1.100). Genes: HU200_059400 (A0A835AEE1), HU200_043629 (A0A835B5R9), HU200_041834 (A0A835B5T8), HU200_052370 (A0A835E609), HU200_036104 (A0A835EMG6), HU200_019978 (A0A835F169)
  a (3R)-hydroxyacyl-[ACP] + NADP(+) = a 3-oxoacyl-[ACP] + NADPH + H(+) [RHEA:17397]
Member: very-long-chain 3-oxoacyl-CoA synthase (EC 2.3.1.199). Genes: HU200_038189 (A0A835BCP7), HU200_038188 (A0A835BIX0), HU200_026450 (A0A835BY87), HU200_025657 (A0A835C4Z4), HU200_025242 (A0A835C961), HU200_063661 (A0A835DV01), HU200_065968 (A0A835DXF9), HU200_064999 (A0A835DXU3), HU200_044422 (A0A835ECJ0), HU200_042594 (A0A835EGW2), HU200_040606 (A0A835EHL5), HU200_034462 (A0A835EMH3), HU200_026413 (A0A835EUB3), HU200_019239 (A0A835F344), HU200_009811 (A0A835FIT4), HU200_007113 (A0A835FQ68), HU200_006289 (A0A835KQS3)
  a very-long-chain acyl-CoA + malonyl-CoA + H(+) = a very-long-chain 3-oxoacyl-CoA + CO2 + CoA [RHEA:32727]
Member: very-long-chain (3R)-3-hydroxyacyl-CoA dehydratase (EC 4.2.1.134). Genes: HU200_055506 (A0A835ADK0), HU200_031929 (A0A835BXX5), HU200_024284 (A0A835BYA7), HU200_031239 (A0A835BZ56)
  a very-long-chain (3R)-3-hydroxyacyl-CoA = a very-long-chain (2E)-enoyl-CoA + H2O [RHEA:45812]
Other members. Genes: HU200_065125 (A0A835A0V8), HU200_063932 (A0A835A2L8), HU200_063928 (A0A835ACR9), HU200_052471 (A0A835ANQ5), HU200_052595 (A0A835APF9), HU200_050427 (A0A835ARL7), HU200_050428 (A0A835AS80), HU200_042129 (A0A835B6J0), HU200_040095 (A0A835B9S9), HU200_041634 (A0A835BCH2), HU200_033815 (A0A835BKT4), HU200_027167 (A0A835BXB2), HU200_022877 (A0A835C0R5), HU200_023786 (A0A835C451), HU200_027165 (A0A835C691), HU200_063934 (A0A835DUY7), HU200_050429 (A0A835E5Z3), HU200_053050 (A0A835E6T8), HU200_007518 (A0A835E8N7), HU200_053049 (A0A835E8Y8), HU200_034859 (A0A835EPU3), HU200_021955 (A0A835EXN5), HU200_022222 (A0A835EYN0), HU200_021647 (A0A835EZF5), HU200_018133 (A0A835F548), HU200_005426 (A0A835FT99), HU200_003658 (A0A835FW55), HU200_021642 (A0A835K961), HU200_021641 (A0A835KB24), HU200_021644 (A0A835KC35), HU200_021645 (A0A835KF33), HU200_017005 (A0A835KHW3), HU200_017007 (A0A835KJC7)
